Regulon: Medtr0002s1250 targets
Species: Medicago truncatula
Database: PlantRegMap
Method: promoter motif matches that lie in conserved elements or pass the FunTFBS conservation filter

Targets with a functional binding site (FunTFBS) (15):
Medtr2g084105 Medtr3g006210 Medtr3g092640 Medtr3g461490 Medtr4g080797 Medtr4g093730 Medtr5g047070 Medtr5g090150 Medtr6g023460 Medtr6g026830 Medtr6g078410 Medtr7g080980 Medtr7g082537 Medtr7g114990 Medtr8g101260

Targets with a motif in a conserved element (85):
Medtr2g011560, Medtr2g007630, Medtr4g128310, Medtr8g107000, Medtr0082s0090, Medtr6g042210, Medtr7g044990, Medtr3g054410, Medtr7g111010, Medtr8g022810, Medtr5g024340, Medtr0212s0020, Medtr8g072310, Medtr1g097250, Medtr5g094180, Medtr4g011910, Medtr3g079770, Medtr3g114750, Medtr6g011500, Medtr3g449880, Medtr7g115360, Medtr3g028520, Medtr3g098750, Medtr8g086440, Medtr0082s0260,
Medtr3g111900, Medtr0082s0100, Medtr4g128700, Medtr5g032070, Medtr1g029820, Medtr0248s0010, Medtr3g114440, Medtr1g492640, Medtr8g470550, Medtr0082s0270, Medtr2g014760, Medtr8g099420, Medtr4g104410, Medtr3g027650, Medtr7g067380, Medtr7g110990, Medtr3g083910, Medtr1g085110, Medtr1g074230, Medtr1g071795, Medtr3g027140, Medtr3g053180, Medtr4g084550, Medtr3g451220, Medtr6g083750,
Medtr0212s0070, Medtr2g042710, Medtr4g038400, Medtr1g076710, Medtr8g091515, Medtr0002s0160, Medtr5g079890, Medtr4g033400, Medtr4g069840, Medtr1g035660, Medtr4g009625, Medtr2g042860, Medtr8g056200, Medtr2g078790, Medtr3g055250, Medtr7g023350, Medtr1g016480, Medtr8g087010, Medtr2g089520, Medtr5g020110, Medtr2g023620, Medtr1g075760, Medtr8g007270, Medtr1g086650, Medtr5g089040,
Medtr4g039430, Medtr3g101090, Medtr2g087780, Medtr7g113090, Medtr8g079200, Medtr2g019510, Medtr8g080640, Medtr1g058120, Medtr5g020090, Medtr4g117330
